IMP biosynthesis via salvage pathway in Oceanivirga miroungae

Class: Purine metabolism. Proteins placed by automatic annotation (unreviewed entries).

Sub-pathway: IMP from hypoxanthine
Step 1 of 1: hypoxanthine phosphoribosyltransferase (EC 2.4.2.8). Genes: OMES3154_00775 (A0A6I8M6H4), OMES3154_00602 (A0A6I8MAH3)
  GMP + diphosphate = guanine + 5-phospho-alpha-D-ribose 1-diphosphate [RHEA:25424]
  IMP + diphosphate = hypoxanthine + 5-phospho-alpha-D-ribose 1-diphosphate [RHEA:17973]
